Pathway: RNA polymerase - Janthinobacterium lividum
KEGG pathway jlv03020
Organism: Janthinobacterium lividum (Prokaryotes > Bacteria > Betaproteobacteria > Janthinobacterium)
Projected from a reference pathway through KEGG orthologs, so not all of it need apply to this organism.
Class: Genetic Information Processing > Transcription

[Genes]
- rpoB (G3257_02865): DNA-directed RNA polymerase subunit beta [K03043; EC 2.7.7.6]
- rpoC (G3257_02870): DNA-directed RNA polymerase subunit beta' [K03046; EC 2.7.7.6]
- rpoA (G3257_03220): DNA-directed RNA polymerase subunit alpha [K03040; EC 2.7.7.6]
- G3257_23450: DNA-directed RNA polymerase subunit omega [K03060; EC 2.7.7.6]
